L-threonine biosynthesis in Dyella dinghuensis

Class: Amino-acid biosynthesis. Proteins placed by automatic annotation (unreviewed entries).

Sub-pathway: L-threonine from L-aspartate
Step 2 of 5: aspartate-semialdehyde dehydrogenase (EC 1.2.1.11). Genes: asd (EKH79_01970, A0A3S0PE72)
  L-aspartate 4-semialdehyde + phosphate + NADP(+) = 4-phospho-L-aspartate + NADPH + H(+) [RHEA:24284]
Step 3 of 5: homoserine dehydrogenase (EC 1.1.1.3). Genes: EKH79_14320 (A0A432LQ58), EKH79_11435 (A0A432LRN1)
  L-homoserine + NAD(+) = L-aspartate 4-semialdehyde + NADH + H(+) [RHEA:15757]
  L-homoserine + NADP(+) = L-aspartate 4-semialdehyde + NADPH + H(+) [RHEA:15761]
Step 4 of 5: homoserine kinase (EC 2.7.1.39). Genes: thrB (EKH79_11440, A0A3S0RS44)
  L-homoserine + ATP = O-phospho-L-homoserine + ADP + H(+) [RHEA:13985]

Not placed at a step:
Other members. Genes: EKH79_15930 (A0A432LQX5)
